Organism: Paramicrobacterium humi. Proteins placed by automatic annotation (unreviewed entries).

Sub-pathway: succinyl-CoA from 2-oxoglutarate (dehydrogenase route)
Step 1 of 1: dihydrolipoyllysine-residue succinyltransferase (EC 2.3.1.61); oxoglutarate dehydrogenase (succinyl-transferring) (EC 1.2.4.2). Genes: SAMN04489806_2404 (A0A1H4P5J3)
  N(6)-[(R)-dihydrolipoyl]-L-lysyl-[protein] + succinyl-CoA = N(6)-[(R)-S(8)-succinyldihydrolipoyl]-L-lysyl-[protein] + CoA [RHEA:15213]
  N(6)-[(R)-lipoyl]-L-lysyl-[protein] + 2-oxoglutarate + H(+) = N(6)-[(R)-S(8)-succinyldihydrolipoyl]-L-lysyl-[protein] + CO2 [RHEA:12188]

Sub-pathway: succinate from succinyl-CoA (ligase route)
Step 1 of 1: succinate--CoA ligase (ADP-forming) (EC 6.2.1.5); succinate--CoA ligase (GDP-forming) (EC 6.2.1.4). Genes: sucC (SAMN04489806_0358, A0A1H4IXL0), sucD (SAMN04489806_0357, A0A1H4IXY6)
  succinate + ATP + CoA = succinyl-CoA + ADP + phosphate [RHEA:17661]
  GTP + succinate + CoA = succinyl-CoA + GDP + phosphate [RHEA:22120]

Sub-pathway: fumarate from succinate (eukaryal route)
Step 1 of 1: succinate dehydrogenase (EC 1.3.5.1). Genes: SAMN04489806_0270 (A0A1H4IWC5)
  a quinone + succinate = fumarate + a quinol [RHEA:40523]

Sub-pathway: (S)-malate from fumarate
Step 1 of 1: fumarate hydratase (EC 4.2.1.2). Genes: fumC (SAMN04489806_0038, A0A1H4IM20)
  (S)-malate = fumarate + H2O [RHEA:12460]

Sub-pathway: oxaloacetate from (S)-malate (quinone route)
Step 1 of 1: malate dehydrogenase (quinone) (EC 1.1.5.4). Genes: mqo (SAMN04489806_2140, A0A1H4NB86)
  (S)-malate + a quinone = a quinol + oxaloacetate [RHEA:46012]

Sub-pathway: isocitrate from oxaloacetate
Step 1 of 2: citrate synthase (unknown stereospecificity) (EC 2.3.3.16); citrate (Si)-synthase (EC 2.3.3.1). Genes: SAMN04489806_0838 (A0A1H4JTL4), SAMN04489806_3113 (A0A1H4T6A1)
  oxaloacetate + acetyl-CoA + H2O = citrate + CoA + H(+) [RHEA:16845]
Step 2 of 2: aconitate hydratase (EC 4.2.1.3). Genes: SAMN04489806_1493 (A0A1H4LBY7), SAMN04489806_2855 (A0A1H4QLQ6)
  citrate = D-threo-isocitrate [RHEA:10336]

Not placed at a step:
Other members. Genes: SAMN04489806_0269 (A0A1H4ITV7)

Pathway: tricarboxylic acid cycle (carbohydrate metabolism) in Paramicrobacterium humi.
